L-proline degradation into L-glutamate in Nocardia huaxiensis

Class: Amino-acid degradation. Proteins placed by automatic annotation (unreviewed entries).

Sub-pathway: L-glutamate from L-proline
Step 1 of 2: proline dehydrogenase (EC 1.5.5.2). Genes: H0264_11465 (A0A7D6ZLN2)
  L-proline + a quinone = (S)-1-pyrroline-5-carboxylate + a quinol + H(+) [RHEA:23784]
Step 2 of 2: L-glutamate gamma-semialdehyde dehydrogenase (EC 1.2.1.88). Genes: pruA (H0264_11460, A0A7D6ZJR7)
  L-glutamate 5-semialdehyde + NAD(+) + H2O = L-glutamate + NADH + 2 H(+) [RHEA:30235]
